RNA biosynthesis > transcriptional regulation > bZIP  transcription factor superfamily > transcription factor (DOG)
Oryza sativa Kitaake, MapMan bin assignment (PLAZA 5.0)

Identifier: 15.5.4.2
Parent bin: RNA biosynthesis > transcriptional regulation > bZIP  transcription factor superfamily

Genes assigned to this bin (3):
- OsKitaake01g140300
- OsKitaake05g260900
- OsKitaake01g041600
